Chorismate biosynthesis in Gossypium armourianum

Class: Metabolic intermediate biosynthesis. Proteins placed by automatic annotation (unreviewed entries).

Sub-pathway: chorismate from D-erythrose 4-phosphate and phosphoenolpyruvate
Step 1 of 7: 3-deoxy-7-phosphoheptulonate synthase (EC 2.5.1.54). Genes: Goarm_015162 (A0A7J9J8B0), Goarm_009325 (A0A7J9JSN4), Goarm_000334 (A0A7J9K9F9)
  D-erythrose 4-phosphate + phosphoenolpyruvate + H2O = 7-phospho-2-dehydro-3-deoxy-D-arabino-heptonate + phosphate [RHEA:14717]
Step 5 of 7: shikimate kinase (EC 2.7.1.71). Genes: Goarm_017094 (A0A7J9JGV5), Goarm_007639 (A0A7J9JMF0)
  shikimate + ATP = 3-phosphoshikimate + ADP + H(+) [RHEA:13121]
Step 6 of 7: 3-phosphoshikimate 1-carboxyvinyltransferase (EC 2.5.1.19). Genes: Goarm_018769 (A0A7J9IJD2), Goarm_006592 (A0A7J9JII9)
  3-phosphoshikimate + phosphoenolpyruvate = 5-O-(1-carboxyvinyl)-3-phosphoshikimate + phosphate [RHEA:21256]
Step 7 of 7: chorismate synthase (EC 4.2.3.5). Genes: Goarm_009803 (A0A7J9JTZ2), Goarm_004041 (A0A7J9K500)
  5-O-(1-carboxyvinyl)-3-phosphoshikimate = chorismate + phosphate [RHEA:21020]

Not placed at a step:
Other members. Genes: Goarm_012021 (A0A7J9IYP3), Goarm_014284 (A0A7J9J5V4), Goarm_004040 (A0A7J9K547)
